UDP-alpha-D-glucuronate biosynthesis in Propionibacterium ruminifibrarum

Class: Nucleotide-sugar biosynthesis. Proteins placed by automatic annotation (unreviewed entries).

Sub-pathway: UDP-alpha-D-glucuronate from UDP-alpha-D-glucose
Step 1 of 1: UDP-glucose 6-dehydrogenase (EC 1.1.1.22). Genes: PROPJV5_1362 (A0A375I0R2)
  UDP-alpha-D-glucose + 2 NAD(+) + H2O = UDP-alpha-D-glucuronate + 2 NADH + 3 H(+) [RHEA:23596]
